Flp/Tad pili in Haloferax volcanii DS2

Genome GCF_000025685.1 (Euryarchaeota); 1 of 12 orthologous groups present.

- TadB, Flp/Tad pilus assembly platform protein TadB (COG4965): HVO_RS16190 (WP_004042275.1, 708 aa)
Not found in this genome: CpaA (COG4960), CpaB (COG3745), CpaC (COG4964), CpaE (COG4963), CpaF (COG4962), Flp (COG3847), RcpB (COG6008), TadC (COG2064), TadD (COG5010), TadE (COG4961), TadF (COG6007)
